NAD salvage pathway V (PNC V cycle)

Organism: Zea mays M37W
Source: MaizeGDB_E2P2_M37W E2P2 pathway table (computationally predicted pathway/genome database)

Identifier: PWY3O-4107
Synonyms: Preiss-Handler pathway
Pathway class: NAD Biosynthesis
Linked pathways: β-nicotinate D-ribonucleotide -> NAD de novo biosynthesis II (from tryptophan) -> nicotinate riboside salvage pathway I; nicotinamide -> nicotinamide riboside salvage pathway II; NAD+ -> NAD salvage pathway IV (from nicotinamide riboside)
Evidence in the reference record: computational
References: PMID 11884393

Summary (from the reference record of this pathway):
Nicotinamide adenine dinucleotide (NAD) is an essential cofactor for cellular redox reactions and energy metabolism. NAD also has been shown to be an important substrate in a variety of biological processes, including transcriptional regulation, DNA repair, calcium-dependent signaling pathways, calorie-restriction-mediated life-span extension and age-associated diseases [PMID 12736687, 12648681]. NAD appears to affect these processes by regulating the Sir2p family of NAD-dependent deacetylases (Sirtuins) [PMID 12648681]. 

There are a number of pathways for NAD biosynthesis. In yeast and most other organisms, the two major pathways are de novo synthesis of NAD (the de novo pathway) and regeneration of NAD from its nicotinamide degradation products (the NAD salvage pathway) [PMID 12972620, 12648681]. NAD is synthesized de novo from tryptophan via kynurenine [PMID 12972620]. In this pathway tryptophan is converted to nicotinic acid mononucleotide (NAMN) in 6 enzymatic steps (catalyzed by Bna1-2p, and Bna4-7p) and one non-enzymatic step [PMID 12972620]. At NAMN the de novo pathway converges with the NAD salvage pathway and the last two steps to NAD are shared [PMID 12972620, 12648681]. In the yeast NAD salvage pathway, the vitamin precursors nicotinamide and nicotinic acid are converted to NAMN, the point of convergence with the de novo pathway [PMID 12648681]. The steps from nicotinic acid to NAD were elucidated by Preiss and Handler and are sometimes referred to as the Preiss-Handler pathway [PMID 13416279, 13563526]. Yeast can also import extracellular nicotinic acid into the cell by the permease Tna1p and then convert it into NAD via the Preiss-Handler pathway [PMID 12648681].

There are four additional pathways for synthesizing NAD in yeast: two salvage pathways from the vitamin precursor nicotinamide riboside (NR) and two salvage pathways from nicotinic acid riboside (NaR) [PMID 15137942, 17482543, 17914902]. Three of these salvage pathways converge first with the NAD salvage pathway and then with the de novo pathway, while the fourth, the NR salvage pathway I, is independent of both of these pathways. In the NR salvage pathway I, NR is phosphorylated to nicotinamide mononucleotide by the kinase Nrk1p, and then adenylated to NAD by Nma1p or Nma2p [PMID 15137942]. Bacteria such as Haemophilus influenza that lack the enzymes of the de novo and Preiss-Handler pathway can synthesize NAD from NR and nicotinamide mononucleotide as well [PMID 15137942]. Humans also appear to have this NR salvage pathway [PMID 15137942]. Yeast have a second NR salvage pathway (NR salvage pathway II) that is independent of Nrk1p; in NR salvage pathway II NR is split into a ribosyl product and nicotinamide, which is subsequently converted to NAD via enzymes of the NAD salvage pathway and de novo pathway [PMID 17482543]. The initial steps in the two NaR salvage pathways are similar to those of the NR salvage pathways and are catalyzed by the same enzymes; Nrk1p catalyzes the first step in the NR and NaR salvage pathways I and Urh1p and Pnp1p catalyze the first steps of the NR and NaR salvage pathways II [PMID 17914902].

Steps:
1. nicotinamide + H2O => ammonium + nicotinate (EC 3.5.1.19; NICOTINAMID-RXN)
   enzyme: nicotinamidase, encoded by Zm00032ab056770, Zm00032ab079430, Zm00032ab190280, Zm00032ab245420, Zm00032ab254790, Zm00032ab264140
   follows step 5
2. nicotinate + 5-phospho-α-D-ribose 1-diphosphate + ATP + H2O => β-nicotinate D-ribonucleotide + diphosphate + ADP + phosphate (EC 6.3.4.21; NICOTINATEPRIBOSYLTRANS-RXN)
   enzyme: nicotinate phosphoribosyltransferase, encoded by Zm00032ab066280, Zm00032ab085740, Zm00032ab441920
3. β-nicotinate D-ribonucleotide + ATP + H+ => nicotinate adenine dinucleotide + diphosphate (EC 2.7.7.18; NICONUCADENYLYLTRAN-RXN)
   enzyme: nicotinate-nucleotide adenylyltransferase, encoded by Zm00032ab197800
4. ATP + nicotinate adenine dinucleotide + L-glutamine + H2O => H+ + L-glutamate + AMP + diphosphate + NAD+ (EC 6.3.5.1; NAD-SYNTH-GLN-RXN)
   enzyme: NAD(+) synthase (glutamine-hydrolyzing), encoded by Zm00032ab098190
5. a [histone]-N6-acetyl-L-lysine + NAD+ + H2O => a [histone]-L-lysine + 2''-O-acetyl-ADP-ribose + nicotinamide (EC 2.3.1.286; RXN-15025)
   no enzyme is linked to this step in the database

Genes (11): Zm00032ab056770, Zm00032ab079430, Zm00032ab190280, Zm00032ab245420, Zm00032ab254790, Zm00032ab264140, Zm00032ab066280, Zm00032ab085740, Zm00032ab441920, Zm00032ab197800, Zm00032ab098190
